3-deoxy-D-manno-octulosonate biosynthesis in Gluconacetobacter tumulicola

Class: Carbohydrate biosynthesis. Proteins placed by automatic annotation (unreviewed entries).

Sub-pathway: 3-deoxy-D-manno-octulosonate from D-ribulose 5-phosphate
Step 2 of 3: 3-deoxy-8-phosphooctulonate synthase (EC 2.5.1.55). Genes: kdsA (HLH29_02860, A0A7W4JBC9)
  D-arabinose 5-phosphate + phosphoenolpyruvate + H2O = 3-deoxy-alpha-D-manno-2-octulosonate-8-phosphate + phosphate [RHEA:14053]
